Protein ubiquitination in Merops nubicus

Class: Protein modification. Proteins placed by automatic annotation (unreviewed entries).

Member: small monomeric GTPase (EC 3.6.5.2). Genes: N331_09233 (A0A091QGL6)
  GTP + H2O = GDP + phosphate + H(+) [RHEA:19669]
Other members. Genes: N331_00678 (A0A091QBG7), N331_09557 (A0A091QC63), N331_05503 (A0A091QD36), N331_09635 (A0A091QD70), N331_08932 (A0A091QD72), N331_06412 (A0A091QD78), N331_11405 (A0A091QEH8), N331_05684 (A0A091QEK5), N331_08415 (A0A091QF29), N331_04150 (A0A091QFI3), N331_01539 (A0A091QGF2), N331_03396 (A0A091QGI0), N331_07163 (A0A091QHC6), N331_07016 (A0A091QKR0), N331_00755 (A0A091QKW2), N331_12888 (A0A091QLR2), N331_07337 (A0A091QLS3), N331_02241 (A0A091QLW9), N331_01783 (A0A091QMP5), N331_10875 (A0A091QNH9), N331_01380 (A0A091QRR8), N331_03800 (A0A091QRV5), N331_04869 (A0A091QRY4), N331_12215 (A0A091QUE6), N331_02416 (A0A091QWC3), N331_06000 (A0A091QY22), N331_10839 (A0A091QY73), N331_11440 (A0A091R495), N331_08998 (A0A091R5K5), N331_04554 (A0A091R7Q6), N331_03130 (A0A091R8K1), N331_11756 (A0A091R8Q5), N331_05133 (A0A091R928), N331_10466 (A0A091R933), N331_07632 (A0A091R970), N331_01951 (A0A091R9F9), N331_10337 (A0A091R9S9), N331_11484 (A0A091RBH5), N331_03285 (A0A091RE69), N331_08366 (A0A091RF08), N331_10458 (A0A091RK83), N331_11453 (A0A091RKB2), N331_05942 (A0A091RN75), N331_11446 (A0A091RVX3), N331_00662 (A0A091RYI3), N331_11991 (A0A091S3A7)
